A KEGG organism pathway
Organism: Pseudomonas nitroreducens (Prokaryotes > Bacteria > other Gammaproteobacteria > Pseudomonas)
Genes are placed on KEGG's reference pathway by orthology. The organism may not use every step.

Reactions
Phosphonoacetaldehyde => Acetaldehyde. Phosphonoacetaldehyde + H2O <=> Acetaldehyde + Orthophosphate (R00747, EC 3.11.1.1). Catalysed by phosphonoacetaldehyde hydrolase: G5B91_13885, G5B91_20090.
2-Aminoethylphosphonate => Phosphonoacetaldehyde. 2-Aminoethylphosphonate + Pyruvate <=> Phosphonoacetaldehyde + L-Alanine (R04152, EC 2.6.1.37). Catalysed by 2-aminoethylphosphonate-pyruvate transaminase: G5B91_13880.
N-Monomethyl-2-aminoethylphosphonate => Phosphonoacetaldehyde. N-Monomethyl-2-aminoethylphosphonate + Oxygen + H2O <=> Phosphonoacetaldehyde + Methylamine + Hydrogen peroxide (R13384, EC 1.5.3.27). Catalysed by 2-(methylaminoethyl)phosphonate oxidase: G5B91_09800.
2-Aminoethylphosphonate => Phosphonoacetaldehyde. 2-Aminoethylphosphonate + Oxygen + H2O <=> Phosphonoacetaldehyde + Ammonia + Hydrogen peroxide (R13389, EC 1.5.3.27). Catalysed by 2-(methylaminoethyl)phosphonate oxidase: G5B91_09800.

The pathway described above: Phosphonate and phosphinate metabolism - Pseudomonas nitroreducens
KEGG pathway pnt00440
Class: Metabolism > Metabolism of other amino acids
